EMBL GEMs Paenibacillus donghaensis KCTC 13049: Coenzymes and prosthetic groups
Organism: Paenibacillus donghaensis KCTC 13049
4 reactions and 3 genes.
The model file names no subsystems; reactions are grouped by the subsystem or pathway that their identifiers have in BiGG, VMH, KEGG or MetaCyc, so a group may be only a fragment of its pathway.

1. 4 amino 5 hydroxymethyl 2 methylpyrimidine synthetase (AHMMPS_1)
   5-amino-1-(5-phospho-D-ribosyl)imidazole + H2O => 4-Amino-5-hydroxymethyl-2-methylpyrimidine + Glycolaldehyde + 0.5 O2 + Phosphate  (cytosol)
   Genes: WP_087913598.1

2. Uroporphyrinogen methyltransferase (UPP3MT_2), EC 2.1.1.107
   2 S-Adenosyl-L-methionine + Uroporphyrinogen III => 2 S-Adenosyl-L-homocysteine + 2 H+ + Dihydrosirohydrochlorin  (cytosol)
   Genes: WP_087920224.1

3. Sirohydrochlorin dehydrogenase  NAD (SHCHD2_1), EC 1.3.1.76
   NAD+ + Dihydrosirohydrochlorin => H+ + NADH + Sirohydrochlorin  (cytosol)

4. Sirohydrochlorin ferrochetalase (SHCHF_2), EC 4.99.1.4
   Fe2+ + Sirohydrochlorin => 2 H+ + Siroheme  (cytosol)
   Genes: WP_087920118.1